Spermidine biosynthesis in Falsibacillus albus

Class: Amine and polyamine biosynthesis. Proteins placed by automatic annotation (unreviewed entries).

Sub-pathway: spermidine from putrescine
Step 1 of 1: spermidine synthase (EC 2.5.1.16). Genes: speE (D9X91_17345, A0A3L7JT66)
  S-adenosyl 3-(methylsulfanyl)propylamine + putrescine = S-methyl-5'-thioadenosine + spermidine + H(+) [RHEA:12721]
